A KEGG organism pathway
Organism: Grus americana (Whooping crane) (Eukaryotes > Animals > Birds > other Neoaves)
Derived from the reference map by orthology, which does not show that the pathway is active here.
Only part of this genome's gene assignments is listed here.

Genes
  SKP1 (129212595): S-phase kinase-associated protein 1 [K03094]
  MAX (129207381): Max protein [K04453]
  EP300 (129205290): E1A/CREB-binding protein [K04498; EC 2.3.1.48]
  CREBBP (129213094): E1A/CREB-binding protein [K04498; EC 2.3.1.48]
  TFDP1 (129211596): transcription factor Dp-1 [K04683]
  HDAC1 (129195908): histone deacetylase 1/2 [K06067; EC 3.5.1.98]
  HDAC2 (129204811): histone deacetylase 1/2 [K06067; EC 3.5.1.98]
  UBE2D3 (129206478): ubiquitin-conjugating enzyme E2 D [K06689; EC 2.3.2.23]
  UBE2D1 (129209053): ubiquitin-conjugating enzyme E2 D [K06689; EC 2.3.2.23]
  UBE2D2 (129213018): ubiquitin-conjugating enzyme E2 D [K06689; EC 2.3.2.23]
  YY1 (129207521): transcription factor YY [K09201]
  E2F6 (129204880): transcription factor E2F6 isoform X1 [K09390]
  FOXK1 (129213141): forkhead box protein K [K09404]
  FOXK2 (129214603): forkhead box protein K [K09404]
  OGT (129211594): protein O-GlcNAc transferase [K09667; EC 2.4.1.255]
  KDM2A (129207129): F-box and leucine-rich repeat protein 10/11 [K10276; EC 1.14.11.27]
  KDM2B (129213552): F-box and leucine-rich repeat protein 10/11 [K10276; EC 1.14.11.27]
  RING1 (129198403): E3 ubiquitin-protein ligase RNF1/2 [K10695; EC 2.3.2.27]
  RNF2 (129209625): E3 ubiquitin-protein ligase RNF1/2 [K10695; EC 2.3.2.27]
  RBBP4 (129195729): histone-binding protein RBBP4 [K10752]
  EZH2 (129203393): [histone H3]-lysine27 N-trimethyltransferase EZH2 [K11430; EC 2.1.1.356]
  CBX7 (129208996): chromobox protein 7 [K11454]
  CBX8 (129214786): chromobox protein 8 [K11455]
  PHC2 (129215766): polyhomeotic-like protein 2 [K11457]
  EED (129215879): polycomb protein EED [K11462]
  SUZ12 (129214732): polycomb protein SUZ12 [K11463]
  SCML2 (129211299): sex comb on midleg-like protein 2 [K11465]
  YAF2 (129214251): YY1-associated factor 2 [K11468]
  RYBP (129211495): RING1 and YY1-binding protein [K11469]
  PCGF6 (129208774): polycomb group RING finger protein 6 [K11470]
  ASXL3 (129203352): additional sex combs-like protein [K11471]
  ASXL2 (129204077): additional sex combs-like protein [K11471]
  ASXL1 (129214190): additional sex combs-like protein [K11471]
  JARID2 (129202030): protein Jumonji [K11478]
  MTF2 (129209733): metal regulatory transcription factor 2 [K11485]
  PCGF5 (129208477): polycomb group RING finger protein 5 [K11489]
  CBX3 (129202577): chromobox protein 3 [K11586]
  RBBP7 (129206975): histone-binding protein RBBP7 [K11659]
  DCAF7 (129195335): DDB1- and CUL4-associated factor 7 [K11805]
  USP7 (129213148): ubiquitin carboxyl-terminal hydrolase 7 [K11838; EC 3.4.19.12]
  USP16 (129200839): ubiquitin carboxyl-terminal hydrolase 16/45 [K11844; EC 3.4.19.12]
  TEX10 (129202119): pre-rRNA-processing protein IPI1 [K14827]
  WDR5 (129215435): COMPASS component SWD3 [K14963]
  EZH1 (129195395): [histone H3]-lysine27 N-trimethyltransferase EZH1 [K17451; EC 2.1.1.356]
  AUTS2 (129215108): autism susceptibility gene 2 protein [K23214]
  MBD5 (129207959): methyl-CpG-binding domain protein 5 [K23219]
  MGA (129206565): MAX gene-associated protein [K23399]
  FBRSL1 (129213680): fibrosin-1-like protein [K26254]
  LCOR (129208523): ligand-dependent corepressor [K26260]

Name of this pathway: Polycomb repressive complex - Grus americana (Whooping crane)
KEGG pathway game03083
Class: Genetic Information Processing > Chromosome
